A KEGG organism pathway
Organism: Pandoraea thiooxydans (Prokaryotes > Bacteria > Betaproteobacteria > Pandoraea)
Derived from the reference map by orthology, which does not show that the pathway is active here.

Reaction sequence 1
(1) Phosphatidylethanolamine => Phosphatidyl-N-methylethanolamine. S-Adenosyl-L-methionine + Phosphatidylethanolamine <=> S-Adenosyl-L-homocysteine + Phosphatidyl-N-methylethanolamine (R02056, EC 2.1.1.17). Catalysed by phosphatidylethanolamine/phosphatidyl-N-methylethanolamine N-methyltransferase: ABW99_05310.
(2) Phosphatidyl-N-methylethanolamine => Phosphatidyl-N-dimethylethanolamine. S-Adenosyl-L-methionine + Phosphatidyl-N-methylethanolamine <=> S-Adenosyl-L-homocysteine + Phosphatidyl-N-dimethylethanolamine (R03424, EC 2.1.1.71). Catalysed by phosphatidylethanolamine/phosphatidyl-N-methylethanolamine N-methyltransferase: ABW99_05310.
(3) Phosphatidyl-N-dimethylethanolamine => Phosphatidylcholine. S-Adenosyl-L-methionine + Phosphatidyl-N-dimethylethanolamine <=> S-Adenosyl-L-homocysteine + Phosphatidylcholine (R01320, EC 2.1.1.71). Catalysed by phosphatidylethanolamine/phosphatidyl-N-methylethanolamine N-methyltransferase: ABW99_05310.

Reaction sequence 2
(1) Phosphatidate => CDP-diacylglycerol. CTP + Phosphatidate <=> Diphosphate + CDP-diacylglycerol (R01799, EC 2.7.7.41). Catalysed by phosphatidate cytidylyltransferase: ABW99_08330.
(2) CDP-diacylglycerol => Phosphatidylserine. CDP-diacylglycerol + L-Serine <=> CMP + Phosphatidylserine (R01800, EC 2.7.8.8). Catalysed by CDP-diacylglycerol---serine O-phosphatidyltransferase: ABW99_02470.
(3) Phosphatidylserine => Phosphatidylethanolamine. Phosphatidylserine <=> Phosphatidylethanolamine + CO2 (R02055, EC 4.1.1.65). Catalysed by phosphatidylserine decarboxylase: ABW99_02465.

Further reactions
* 1,2-Diacyl-sn-glycerol => Phosphatidate. ATP + 1,2-Diacyl-sn-glycerol <=> ADP + Phosphatidate (R02240, EC 2.7.1.107). Catalysed by diacylglycerol kinase (ATP): ABW99_19215.
* Phosphatidylcholine => Choline phosphate + 1,2-Diacyl-sn-glycerol. Phosphatidylcholine + H2O <=> 1,2-Diacyl-sn-glycerol + Choline phosphate (R01312, EC 3.1.4.3). Catalysed by phospholipase C: ABW99_03960, ABW99_15810.
* sn-Glycero-3-phosphocholine => sn-Glycerol 3-phosphate + Choline. sn-Glycero-3-phosphocholine + H2O <=> Choline + sn-Glycerol 3-phosphate (R01030, EC 3.1.4.46). Catalysed by glycerophosphoryl diester phosphodiesterase: ABW99_01105.
* sn-Glycerol 3-phosphate <=> Glycerone phosphate. sn-Glycerol 3-phosphate + NAD+ <=> Glycerone phosphate + NADH + H+ (R00842, EC 1.1.1.94). Catalysed by glycerol-3-phosphate dehydrogenase (NAD(P)+): ABW99_14540.
* 1-Acyl-sn-glycerol 3-phosphate => Phosphatidate. Phosphatidate + CoA <=> 1-Acyl-sn-glycerol 3-phosphate + Acyl-CoA (R02241, EC 2.3.1.51). Catalysed by 1-acyl-sn-glycerol-3-phosphate acyltransferase: ABW99_13220, ABW99_13510.
* sn-Glycerol 3-phosphate <=> Glycerone phosphate. sn-Glycerol 3-phosphate + NADP+ <=> Glycerone phosphate + NADPH + H+ (R00844, EC 1.1.1.94). Catalysed by glycerol-3-phosphate dehydrogenase (NAD(P)+): ABW99_14540.
* sn-Glycerol 3-phosphate <=> Glycerone phosphate. sn-Glycerol 3-phosphate + FAD <=> Glycerone phosphate + FADH2 (R00848, EC 1.1.5.3). Catalysed by glycerol-3-phosphate dehydrogenase: ABW99_20005; glycerol-3-phosphate dehydrogenase subunit C: ABW99_06365.
* sn-Glycerol 3-phosphate => 1-Acyl-sn-glycerol 3-phosphate. Acyl phosphate + sn-Glycerol 3-phosphate <=> 1-Acyl-sn-glycerol 3-phosphate + Orthophosphate (R12241, EC 2.3.1.275). Catalysed by acyl phosphate:glycerol-3-phosphate acyltransferase: ABW99_19525.
* Phosphatidylethanolamine => Ethanolamine phosphate + 1,2-Diacyl-sn-glycerol. Phosphatidylethanolamine + H2O <=> 1,2-Diacyl-sn-glycerol + Ethanolamine phosphate (R02052, EC 3.1.4.3). Catalysed by phospholipase C: ABW99_03960, ABW99_15810.
* sn-Glycero-3-phosphoethanolamine => Ethanolamine + sn-Glycerol 3-phosphate. sn-Glycero-3-phosphoethanolamine + H2O <=> Ethanolamine + sn-Glycerol 3-phosphate (R01470, EC 3.1.4.46). Catalysed by glycerophosphoryl diester phosphodiesterase: ABW99_01105.
* CDP-diacylglycerol => Phosphatidylglycerophosphate. CDP-diacylglycerol + sn-Glycerol 3-phosphate <=> CMP + Phosphatidylglycerophosphate (R01801, EC 2.7.8.5). Catalysed by CDP-diacylglycerol---glycerol-3-phosphate 3-phosphatidyltransferase: ABW99_12645.
* Phosphatidylglycerophosphate => Phosphatidylglycerol. Phosphatidylglycerophosphate + H2O <=> Phosphatidylglycerol + Orthophosphate (R02029, EC 3.1.3.27). Catalysed by phosphatidylglycerophosphatase A: ABW99_13670.
* Phosphatidylglycerol => 1,2-Diacyl-sn-glycerol + 1,2-Diacyl-sn-glycerol. Phosphatidylglycerol + H2O <=> 1,2-Diacyl-sn-glycerol + sn-Glycerol 3-phosphate (R02027, EC 3.1.4.3). Catalysed by phospholipase C: ABW99_03960, ABW99_15810.
* Phosphatidylglycerol => Cardiolipin. 2 Phosphatidylglycerol <=> Cardiolipin + Glycerol (R07390, EC 2.7.8.-). Catalysed by cardiolipin synthase A/B: ABW99_08425, ABW99_13825.

Name of this pathway: Glycerophospholipid metabolism - Pandoraea thiooxydans
KEGG pathway ptx00564
Class: Metabolism > Lipid metabolism

Modules complete in this genome
* Phosphatidylcholine (PC) biosynthesis, PE => PC (M00091)
* Phosphatidylethanolamine (PE) biosynthesis, PA => PS => PE (M00093)
